Siroheme biosynthesis in Dialister succinatiphilus YIT 11850

Class: Porphyrin-containing compound metabolism. Proteins placed by automatic annotation (unreviewed entries).

Sub-pathway: sirohydrochlorin from precorrin-2
Step 1 of 1: precorrin-2 dehydrogenase (EC 1.3.1.76). Genes: HMPREF9453_00436 (H1CYJ8)
  precorrin-2 + NAD(+) = sirohydrochlorin + NADH + 2 H(+) [RHEA:15613]
